Pathway: Glycine, serine and threonine metabolism - Escherichia sp. E4742
KEGG pathway esz00260
Organism: Escherichia sp. E4742 (Prokaryotes > Bacteria > Enterobacteria > Escherichia)
Projected from a reference pathway through KEGG orthologs, so not all of it need apply to this organism.
Class: Metabolism > Amino acid metabolism

Serine is derived from 3-phospho-D-glycerate, an intermediate of glycolysis, and glycine is derived from serine. Threonine is an essential amino acid, which animals cannot synthesize. In bacteria and plants, threonine is derived from aspartate.

Threonine biosynthesis, aspartate => homoserine => threonine (module M00018, complete in this genome)
1. L-Aspartate => 4-Phospho-L-aspartate. ATP + L-Aspartate <=> ADP + 4-Phospho-L-aspartate (R00480, EC 2.7.2.4). Catalysed by aspartate kinase: lysC (FEM44_12000); bifunctional aspartokinase / homoserine dehydrogenase 1: thrA (FEM44_14530); bifunctional aspartokinase / homoserine dehydrogenase 2: FEM44_11400.
2. 4-Phospho-L-aspartate => L-Aspartate 4-semialdehyde. L-Aspartate 4-semialdehyde + Orthophosphate + NADP+ <=> 4-Phospho-L-aspartate + NADPH + H+ (R02291, EC 1.2.1.11). Catalysed by aspartate-semialdehyde dehydrogenase: asd (FEM44_08135).
3. L-Aspartate 4-semialdehyde <=> L-Homoserine. L-Homoserine + NAD+ <=> L-Aspartate 4-semialdehyde + NADH + H+ (R01773, EC 1.1.1.3). Catalysed by bifunctional aspartokinase / homoserine dehydrogenase 1: thrA; bifunctional aspartokinase / homoserine dehydrogenase 2: FEM44_11400. Alternatively: L-Homoserine + NADP+ <=> L-Aspartate 4-semialdehyde + NADPH + H+ (R01775, EC 1.1.1.3). Catalysed by bifunctional aspartokinase / homoserine dehydrogenase 1: thrA; bifunctional aspartokinase / homoserine dehydrogenase 2: FEM44_11400.
4. L-Homoserine => O-Phospho-L-homoserine. ATP + L-Homoserine <=> ADP + O-Phospho-L-homoserine (R01771, EC 2.7.1.39). Catalysed by homoserine kinase: thrB (FEM44_14535).
5. O-Phospho-L-homoserine => L-Threonine. O-Phospho-L-homoserine + H2O <=> L-Threonine + Orthophosphate (R01466, EC 4.2.3.1). Catalysed by threonine synthase: thrC (FEM44_14540).

Serine biosynthesis, glycerate-3P => serine (module M00020, complete in this genome)
1. 3-Phospho-D-glycerate <=> 3-Phosphonooxypyruvate. 3-Phospho-D-glycerate + NAD+ <=> 3-Phosphonooxypyruvate + NADH + H+ (R01513, EC 1.1.1.95). Catalysed by D-3-phosphoglycerate dehydrogenase / 2-oxoglutarate reductase: FEM44_03980, serA (FEM44_04440).
2. 3-Phosphonooxypyruvate <=> O-Phospho-L-serine. O-Phospho-L-serine + 2-Oxoglutarate <=> 3-Phosphonooxypyruvate + L-Glutamate (R04173, EC 2.6.1.52). Catalysed by phosphoserine aminotransferase: serC (FEM44_19110).
3. O-Phospho-L-serine => L-Serine. O-Phospho-L-serine + H2O <=> L-Serine + Orthophosphate (R00582, EC 3.1.3.3). Catalysed by phosphoserine phosphatase: FEM44_14445.

Glycine cleavage system (module M00621, complete in this genome)
1. Glycine + Lipoylprotein <=> [Protein]-S8-aminomethyldihydrolipoyllysine + CO2 (R03425, EC 1.4.4.2). Catalysed by glycine cleavage system P protein (glycine dehydrogenase): gcvP (FEM44_04385).
2. [Protein]-S8-aminomethyldihydrolipoyllysine + Tetrahydrofolate <=> Dihydrolipoylprotein + 5,10-Methylenetetrahydrofolate + Ammonia (R04125, EC 2.1.2.10). Catalysed by glycine cleavage system T protein (aminomethyltransferase): gcvT (FEM44_04395).
3. Dihydrolipoylprotein => Lipoylprotein. Dihydrolipoylprotein + NAD+ <=> Lipoylprotein + NADH + H+ (R03815, EC 1.8.1.4). Catalysed by dihydrolipoyl dehydrogenase: lpdA (FEM44_15055).
4. From the substrate of step 2: Glycine + Tetrahydrofolate => Ammonia + 5,10-Methylenetetrahydrofolate. Glycine + Tetrahydrofolate + NAD+ <=> 5,10-Methylenetetrahydrofolate + Ammonia + CO2 + NADH + H+ (R01221, EC 1.4.1.27). Catalysed by glycine cleavage system P protein (glycine dehydrogenase): gcvP; dihydrolipoyl dehydrogenase: lpdA; glycine cleavage system T protein (aminomethyltransferase): gcvT; glycine cleavage system H protein: gcvH (FEM44_04390).

Further reactions
- Glycine <=> L-Serine. 5,10-Methylenetetrahydrofolate + Glycine + H2O <=> Tetrahydrofolate + L-Serine (R00945, EC 2.1.2.1). Catalysed by glycine hydroxymethyltransferase: FEM44_02745.
- L-Serine => Pyruvate. L-Serine <=> Pyruvate + Ammonia (R00220, EC 4.3.1.17, 4.3.1.19). Catalysed by L-serine dehydratase: FEM44_01005, FEM44_03865, tdcG (FEM44_06625), sdaA (FEM44_23965); threonine dehydratase: tdcB (FEM44_06650), ilvA (FEM44_09820).
- L-Threonine <=> Glycine. L-Threonine <=> Glycine + Acetaldehyde (R00751, EC 4.1.2.48). Catalysed by threonine aldolase: ltaE (FEM44_18880).
- Glycine <=> L-2-Amino-3-oxobutanoic acid. Acetyl-CoA + Glycine <=> CoA + L-2-Amino-3-oxobutanoic acid (R00371, EC 2.3.1.29). Catalysed by glycine C-acetyltransferase: kbl (FEM44_10965).
- Glycine <=> L-Allothreonine. L-Allothreonine <=> Glycine + Acetaldehyde (R06171, EC 4.1.2.48). Catalysed by threonine aldolase: ltaE.
- L-Allothreonine => L-2-Amino-3-oxobutanoic acid. L-Allothreonine + NADP+ <=> L-2-Amino-3-oxobutanoic acid + NADPH + H+ (R10851, EC 1.1.1.381). Catalysed by 3-hydroxy acid dehydrogenase / malonic semialdehyde reductase: ydfG (FEM44_22805).
- L-Threonine => 2-Oxobutanoate. L-Threonine <=> 2-Oxobutanoate + Ammonia (R00996, EC 4.3.1.19). Catalysed by threonine dehydratase: tdcB, ilvA.
- L-Threonine => L-2-Amino-3-oxobutanoic acid. L-Threonine + NAD+ <=> L-2-Amino-3-oxobutanoic acid + NADH + H+ (R01465, EC 1.1.1.103). Catalysed by threonine 3-dehydrogenase: FEM44_10970.
- L-Serine <=> D-Serine (R00589, EC 5.1.1.10). Catalysed by amino-acid racemase: FEM44_04130.
- L-Serine => Phosphatidylserine. CDP-diacylglycerol + L-Serine <=> CMP + Phosphatidylserine (R01800, EC 2.7.8.8). Catalysed by CDP-diacylglycerol---serine O-phosphatidyltransferase: pssA (FEM44_02930).
- L-Serine => L-Tryptophan. L-Serine + Indoleglycerol phosphate <=> L-Tryptophan + D-Glyceraldehyde 3-phosphate + H2O (R02722, EC 4.2.1.20). Catalysed by tryptophan synthase alpha chain: trpA (FEM44_21335); tryptophan synthase beta chain: trpB (FEM44_21340).
- D-Glycerate <=> Hydroxypyruvate. D-Glycerate + NAD+ <=> Hydroxypyruvate + NADH + H+ (R01388, EC 1.1.1.81). Catalysed by glyoxylate/hydroxypyruvate/2-ketogluconate reductase: ghrB (FEM44_08945); glyoxylate/hydroxypyruvate reductase: ghrA (FEM44_20000).
- D-Glycerate <=> Hydroxypyruvate. D-Glycerate + NADP+ <=> Hydroxypyruvate + NADPH + H+ (R01392, EC 1.1.1.79, 1.1.1.81). Catalysed by glyoxylate/hydroxypyruvate/2-ketogluconate reductase: ghrB; glyoxylate/hydroxypyruvate reductase: ghrA.
- D-Glycerate => 2-Phospho-D-glycerate. D-Glycerate + ATP <=> 2-Phospho-D-glycerate + ADP (R08572, EC 2.7.1.165). Catalysed by glycerate 2-kinase: glxK (FEM44_17140).
- 2-Phospho-D-glycerate <=> 3-Phospho-D-glycerate (R01518, EC 5.4.2.11, 5.4.2.12). Catalysed by 2,3-bisphosphoglycerate-dependent phosphoglycerate mutase: gpmA (FEM44_18255); 2,3-bisphosphoglycerate-independent phosphoglycerate mutase: gpmM (FEM44_10990); 2,3-bisphosphoglycerate-dependent phosphoglycerate mutase: gpmB (FEM44_14480).

Modules complete in this genome
- Serine biosynthesis, glycerate-3P => serine (M00020)
- Threonine biosynthesis, aspartate => homoserine => threonine (M00018)
- Glycine cleavage system (M00621)
